Vitamin B6 metabolism in Hydra magnipapillata
Subsystem of Path2Models BMID000000142018, a genome-scale metabolic model of Hydra magnipapillata. It holds 6 reactions and 2 genes.
The model assigns no subsystems; reactions are grouped by the KEGG pathway of their KEGG reaction, so a group may be only a fragment of its pathway. Arrows are two-way because the pipeline did not curate directions.

- H2O + dioxygen + pyridoxaminium(1+) <=> NH4(+) + hydrogen peroxide + pyridoxal in the intracellular. Pyridoxamine:oxygen oxidoreductase (deaminating) (EC 1.4.3.5), encoded by 100202407.
- H2O + pyridoxamine 5'-phosphate(1-) + dioxygen <=> NH4(+) + pyridoxal 5'-phosphate + hydrogen peroxide in the intracellular. Pyridoxamine-5'-phosphate:oxygen oxidoreductase (deaminating) (EC 1.4.3.5), encoded by 100202407.
- dioxygen + pyridoxine 5'-phosphate(2-) <=> pyridoxal 5'-phosphate + hydrogen peroxide in the intracellular. Pyridoxine 5-phosphate:oxygen oxidoreductase (EC 1.4.3.5), encoded by 100202407.
- dioxygen + pyridoxine <=> hydrogen peroxide + pyridoxal in the intracellular. Pyridoxine:oxygen oxidoreductase (deaminating) (EC 1.1.3.12, 1.4.3.5), encoded by 100202407.
- H(+) + pyridoxal + NADPH <=> pyridoxine + NADP(+) in the intracellular. Pyridoxine:NADP+ 4-oxidoreductase (EC 1.1.1.65), encoded by 100202407.
- 2-oxoglutarate + 4-(phosphonooxy)-L-threonine <=> (R)-3-hydroxy-2-oxo-4-(phosphonatoooxy)butanoate + L-glutamate in the intracellular. O-Phospho-4-hydroxy-L-threonine:2-oxoglutarate aminotransferase (EC 2.6.1.52), encoded by 100206187.